Pentose and glucuronate interconversion in Pantoea cypripedii

Class: Carbohydrate metabolism. Proteins placed by automatic annotation (unreviewed entries).

Member: mannonate dehydratase (EC 4.2.1.8). Genes: uxuA (HA50_24225, A0A1X1ELK4), uxuA (HA50_16380, A0A1X1F0L6)
  D-mannonate = 2-dehydro-3-deoxy-D-gluconate + H2O [RHEA:20097]
Member: glucuronate isomerase (EC 5.3.1.12). Genes: uxaC (HA50_17960, A0A1X1EYN3)
  aldehydo-D-galacturonate = keto-D-tagaturonate [RHEA:27702]
  D-glucuronate = D-fructuronate [RHEA:13049]
